L-tryptophan degradation via kynurenine pathway in Aspergillus sydowii CBS 593.65

Class: Amino-acid degradation. Proteins placed by automatic annotation (unreviewed entries).

Sub-pathway: L-kynurenine from L-tryptophan
Step 2 of 2: arylformamidase (EC 3.5.1.9). Genes: ASPSYDRAFT_62451 (A0A1L9T005), ASPSYDRAFT_141432 (A0A1L9TVF2)
  N-formyl-L-kynurenine + H2O = L-kynurenine + formate + H(+) [RHEA:13009]
